MapMan bin: Protein translocation > endoplasmic reticulum > co-translational insertion system > SRP (signal recognition particle) complex > component SRP54
Species: Helianthus annuus
Database: MapMan bin assignment (PLAZA 5.0)
Identifier: 23.3.1.1.5
Parent bin: Protein translocation > endoplasmic reticulum > co-translational insertion system > SRP (signal recognition particle) complex

Genes assigned to this bin (2):
- HanXRQChr04g0097901
- HanXRQChr02g0033421
